TWF1: predicted functional interactions
Reactome functional interaction network. Organism: Homo sapiens.

- TWF1 has a predicted functional interaction (classifier score) with CFL1 (0.92).